putrescine degradation IV

Organism: Corchorus capsularis
Source: CcapsularisCyc enzyme list, placed on PMN pathways by enzyme name (computationally predicted pathway/genome database)

Identifier: PWY-2
Pathway class: Putrescine Degradation
Evidence in the reference record: experimental
References: PMID 9681017

Summary (from the reference record of this pathway):
General Backround Polyamines (the most common of which are putrescine, spermidine and spermine), a group of positively charged small molecules present in virtually in all living organisms, have been implicated in many biological processes, including binding to nucleic acids, stabilizing membranes, and stimulating several enzymes [PMID 3157043, 4873311, 1409623, 2185470]. Although polyamines are clearly necessary for optimal cell growth, a surplus of polyamines can cause inhibition of growth and protein synthesis [PMID 8223591], and thus a balance is desired between the production and breakdown of polyamines About This Pathway The unique feature of this pathway is the enzyme catalyzing the first step, a H2O2-generating copper-containing amine oxidase that acts upon putrescine.

Reaction steps:
1. dioxygen + H2O + putrescine => ammonium + hydrogen peroxide + 4-aminobutanal (EC 1.4.3.10; PUTRESCINE-OXIDASE-RXN)
   enzyme: putrescine oxidase, encoded by CCACVL1_23680
2. 4-aminobutanal <=> 1-pyrroline + H2O (EC 2.6.1.82; RXN-6423; spontaneous)
3. 4-aminobutanal + NAD+ + H2O => 4-aminobutanoate + NADH + 2 H+ (EC 1.2.1.19; AMINOBUTDEHYDROG-RXN)
   no enzyme is linked to this step in the database
   follows step 1

Genes (1): CCACVL1_23680
